Pathway: Pentose phosphate pathway - Falsirhodobacter algicola
KEGG pathway fap00030
Organism: Falsirhodobacter algicola (Prokaryotes > Bacteria > Alphaproteobacteria > Falsirhodobacter)
Genes are placed on KEGG's reference pathway by orthology. The organism may not use every step.
Only part of this genome's gene assignments is listed here.
Class: Metabolism > Carbohydrate metabolism

Pentose phosphate pathway, non-oxidative phase, fructose-6P => ribose-5P (module M00007, complete in this genome):
(1) D-Fructose 6-phosphate + D-Glyceraldehyde 3-phosphate <=> D-Erythrose 4-phosphate + D-Xylulose 5-phosphate (R01067, EC 2.2.1.1). Catalysed by transketolase: tkt (GR316_05330).
(2) D-Erythrose 4-phosphate + D-Fructose 6-phosphate <=> Sedoheptulose 7-phosphate + D-Glyceraldehyde 3-phosphate. Sedoheptulose 7-phosphate + D-Glyceraldehyde 3-phosphate <=> D-Erythrose 4-phosphate + D-Fructose 6-phosphate (R08575, EC 2.2.1.2). Catalysed by transaldolase: fsa (GR316_11250).
(3) Sedoheptulose 7-phosphate + D-Glyceraldehyde 3-phosphate <=> D-Ribose 5-phosphate + D-Xylulose 5-phosphate (R01641, EC 2.2.1.1). Catalysed by transketolase: tkt.
(4) D-Xylulose 5-phosphate <=> D-Ribulose 5-phosphate. D-Ribulose 5-phosphate <=> D-Xylulose 5-phosphate (R01529, EC 5.1.3.1). Catalysed by ribulose-phosphate 3-epimerase: GR316_03010.
(5) D-Ribulose 5-phosphate <=> D-Ribose 5-phosphate. D-Ribose 5-phosphate <=> D-Ribulose 5-phosphate (R01056, EC 5.3.1.6). Catalysed by ribose 5-phosphate isomerase A: rpiA (GR316_10820).

Entner-Doudoroff pathway, glucose-6P => glyceraldehyde-3P + pyruvate (module M00008, complete in this genome):
(1) beta-D-Glucose 6-phosphate => D-Glucono-1,5-lactone 6-phosphate. beta-D-Glucose 6-phosphate + NADP+ <=> D-Glucono-1,5-lactone 6-phosphate + NADPH + H+ (R02736, EC 1.1.1.363, 1.1.1.49). Catalysed by glucose-6-phosphate 1-dehydrogenase: zwf (GR316_03580).
(2) D-Glucono-1,5-lactone 6-phosphate => 6-Phospho-D-gluconate. D-Glucono-1,5-lactone 6-phosphate + H2O <=> 6-Phospho-D-gluconate (R02035, EC 3.1.1.31). Catalysed by 6-phosphogluconolactonase: pgl (GR316_03575).
(3) 6-Phospho-D-gluconate => 2-Dehydro-3-deoxy-6-phospho-D-gluconate. 6-Phospho-D-gluconate <=> 2-Dehydro-3-deoxy-6-phospho-D-gluconate + H2O (R02036, EC 4.2.1.12). Catalysed by phosphogluconate dehydratase: GR316_03190.
(4) 2-Dehydro-3-deoxy-6-phospho-D-gluconate <=> D-Glyceraldehyde 3-phosphate + Pyruvate (R05605, EC 4.1.2.14). Catalysed by 2-dehydro-3-deoxyphosphogluconate aldolase / (4S)-4-hydroxy-2-oxoglutarate aldolase: eda (GR316_03185).

Pentose phosphate pathway (Pentose phosphate cycle) (module M00004, partly present):
(1) beta-D-Glucose 6-phosphate => D-Glucono-1,5-lactone 6-phosphate. Reaction R02736 (zwf), as in step 1 of module M00008. Alternatively: beta-D-Glucose 6-phosphate + NAD+ <=> D-Glucono-1,5-lactone 6-phosphate + NADH + H+ (R10907, EC 1.1.1.363). Catalysed by glucose-6-phosphate 1-dehydrogenase: zwf.
(2) D-Glucono-1,5-lactone 6-phosphate => 6-Phospho-D-gluconate. Reaction R02035 (pgl), as in step 2 of module M00008.
(3) 6-Phospho-D-gluconate => D-Ribulose 5-phosphate. Reaction R01528 or R10221.
(4) D-Ribulose 5-phosphate <=> D-Xylulose 5-phosphate. Reaction R01529 (GR316_03010), as in step 4 of module M00007.
(5) From the product of step 3: D-Ribulose 5-phosphate <=> D-Ribose 5-phosphate. Reaction R01056 (rpiA), as in step 5 of module M00007.
(6) D-Ribose 5-phosphate + D-Xylulose 5-phosphate <=> Sedoheptulose 7-phosphate + D-Glyceraldehyde 3-phosphate. Reaction R01641 (tkt), as in step 3 of module M00007.
(7) Sedoheptulose 7-phosphate + D-Glyceraldehyde 3-phosphate <=> D-Erythrose 4-phosphate + D-Fructose 6-phosphate. Reaction R08575 (fsa), as in step 2 of module M00007.
(8) D-Erythrose 4-phosphate + D-Xylulose 5-phosphate <=> D-Fructose 6-phosphate + D-Glyceraldehyde 3-phosphate. Reaction R01067 (tkt), as in step 1 of module M00007.
(9) D-Fructose 6-phosphate <=> alpha-D-Glucose 6-phosphate. alpha-D-Glucose 6-phosphate <=> D-Fructose 6-phosphate (R13199, EC 5.3.1.9). Catalysed by glucose-6-phosphate isomerase: GR316_03570.
(10) alpha-D-Glucose 6-phosphate <=> beta-D-Glucose 6-phosphate (R02739, EC 5.3.1.9). Catalysed by glucose-6-phosphate isomerase: GR316_03570.

Further reactions:
  D-Fructose 1,6-bisphosphate <=> D-Glyceraldehyde 3-phosphate. D-Fructose 1,6-bisphosphate <=> Glycerone phosphate + D-Glyceraldehyde 3-phosphate (R01068, EC 4.1.2.13). Catalysed by fructose-bisphosphate aldolase, class I: GR316_03140.
  D-Ribose 5-phosphate <=> 5-Phospho-alpha-D-ribose 1-diphosphate. ATP + D-Ribose 5-phosphate <=> AMP + 5-Phospho-alpha-D-ribose 1-diphosphate (R01049, EC 2.7.6.1). Catalysed by ribose-phosphate pyrophosphokinase: prs (GR316_05550).
  2-Dehydro-3-deoxy-D-gluconate => 2-Dehydro-3-deoxy-6-phospho-D-gluconate. ATP + 2-Dehydro-3-deoxy-D-gluconate <=> ADP + 2-Dehydro-3-deoxy-6-phospho-D-gluconate (R01541, EC 2.7.1.45). Catalysed by 2-dehydro-3-deoxygluconokinase: GR316_12675.
  D-Fructose 1,6-bisphosphate => D-Fructose 6-phosphate. D-Fructose 1,6-bisphosphate + H2O <=> D-Fructose 6-phosphate + Orthophosphate (R00762, EC 3.1.3.11). Catalysed by fructose-1,6-bisphosphatase II / sedoheptulose-1,7-bisphosphatase: glpX (GR316_00450).
  alpha-D-Glucose 6-phosphate <=> beta-D-Fructose 6-phosphate (R02740, EC 5.3.1.9). Catalysed by glucose-6-phosphate isomerase: GR316_03570.
  D-Gluconic acid => 6-Phospho-D-gluconate. ATP + D-Gluconic acid <=> ADP + 6-Phospho-D-gluconate (R01737, EC 2.7.1.12). Catalysed by gluconokinase: GR316_10520.
  D-Gluconic acid => 2-Keto-D-gluconic acid. D-Gluconic acid + FAD <=> 2-Keto-D-gluconic acid + FADH2 (R01741, EC 1.1.99.3). Catalysed by gluconate 2-dehydrogenase alpha chain: GR316_11530; gluconate 2-dehydrogenase gamma chain: GR316_11535.
  D-Glucono-1,5-lactone => D-Gluconic acid. D-Glucono-1,5-lactone + H2O <=> D-Gluconic acid (R01519, EC 3.1.1.17). Catalysed by gluconolactonase: GR316_08200.
  alpha-D-Ribose 1-phosphate <=> D-Ribose 5-phosphate (R01057, EC 5.4.2.2, 5.4.2.7). Catalysed by phosphoglucomutase: GR316_02495; phosphopentomutase: GR316_10910.
  2-Deoxy-D-ribose 1-phosphate <=> 2-Deoxy-D-ribose 5-phosphate (R02749, EC 5.4.2.7). Catalysed by phosphopentomutase: GR316_10910.
  2-Deoxy-D-ribose 5-phosphate <=> D-Glyceraldehyde 3-phosphate. 2-Deoxy-D-ribose 5-phosphate <=> D-Glyceraldehyde 3-phosphate + Acetaldehyde (R01066, EC 4.1.2.4). Catalysed by deoxyribose-phosphate aldolase: deoC (GR316_11885).
  D-Glucose => D-Glucono-1,5-lactone. D-Glucose + Ubiquinone <=> D-Glucono-1,5-lactone + Ubiquinol (R06620, EC 1.1.5.2). Catalysed by quinoprotein glucose dehydrogenase: GR316_03925.
  D-Ribose 1,5-bisphosphate => 5-Phospho-alpha-D-ribose 1-diphosphate. D-Ribose 1,5-bisphosphate + ATP <=> 5-Phospho-alpha-D-ribose 1-diphosphate + ADP (R06836, EC 2.7.4.23). Catalysed by ribose 1,5-bisphosphokinase: GR316_11450.

Modules complete in this genome:
  PRPP biosynthesis, ribose-5P => PRPP (M00005)
  Pentose phosphate pathway, non-oxidative phase, fructose-6P => ribose-5P (M00007)
  Entner-Doudoroff pathway, glucose-6P => glyceraldehyde-3P + pyruvate (M00008)
